D-gluconate degradation in Haemonchus contortus

Class: Carbohydrate acid metabolism. Proteins placed by automatic annotation (unreviewed entries).

Member: gluconokinase (EC 2.7.1.12). Genes: A0A7I5EDM2
  D-gluconate + ATP = 6-phospho-D-gluconate + ADP + H(+) [RHEA:19433]
